Organism: Mus musculus

Inferred computationally, by protein orthology, from the curated human pathway; names of forms and residue numbers follow that pathway's proteins.

Steps:

Step 1. TRAF6 binds MEKK1
Equation: MAP3K1 + TRAF6 → MEKK1:activated TRAF6
Takes place in: cytosol
Positive regulators: ECSIT
Where:
  MEKK1:activated TRAF6 = complex of MAP3K1, TRAF6
PMID: 9008162, 9689078, 10465784, 9836645

Members (sub-pathways included) (83): Ager, Alpk1, App, Atf1, Atf2, Casp8, Chuk, Creb1, Cul1, Dusp3, Dusp4, Dusp6, Dusp7, Ecsit, Fbxw11, Fos, Hmgb1, Ikbkb, Ikbkg, Irak1, Irak2, Jun, Lrrc14, Map2k3, Map2k4, Map2k6, Map2k7, Map3k1, Map3k7, Map3k8, Mapk1, Mapk10, Mapk11, Mapk14, Mapk3, Mapk7, Mapk8, Mapk9, Mapkapk2, Mapkapk3, N4bp1, Nfkb1, Nfkb2, Nfkbia, Nfkbib, Nkiras1, Nkiras2, Nlrc5, Nlrx1, Nod1, Nod2, Peli1, Peli2, Peli3, Ppp2ca, Ppp2cb, Ppp2r1a, Ppp2r1b, Ppp2r5d, Rela, Ripk2, Rps27a, Rps6ka1, Rps6ka2, Rps6ka3, Rps6ka5, S100b, Skp1, Tab1, Tab2, Tab3, Tifa, Tnip2, Traf2, Traf6, Uba52, Ubb, Ubc, Ube2n, Ube2v1, Usp14, Usp18, Vrk3

Pathway: MyD88 cascade initiated on plasma membrane
Reactome R-MMU-975871; GO: MyD88-dependent toll-like receptor signaling pathway (GO:0002755)

Part of: Toll Like Receptor 10 (TLR10) Cascade; Toll Like Receptor 5 (TLR5) Cascade
Child pathways:
- TAK1-dependent IKK and NF-kappa-B activation
- IRAK2 mediated activation of TAK1 complex
- IRAK1 recruits IKK complex
- MAP kinase activation

PMID: 16239509, 9430229, 15728506, 10435584